# Benzoate degradation - Niabella soli
KEGG pathway nso00362
Organism: Niabella soli (Prokaryotes > Bacteria > Bacteroidota > Niabella)
Genes are placed on KEGG's reference pathway by orthology. The organism may not use every step.
Class: Metabolism > Xenobiotics biodegradation and metabolism

Reactions
  3-Oxoadipyl-CoA => Succinyl-CoA + Acetyl-CoA. Succinyl-CoA + Acetyl-CoA <=> CoA + 3-Oxoadipyl-CoA (R00829, EC 2.3.1.16). Catalysed by acetyl-CoA acyltransferase: NIASO_19780.
  2-Carboxy-2,5-dihydro-5-oxofuran-2-acetate <=> 2-Oxo-2,3-dihydrofuran-5-acetate. 2-Carboxy-2,5-dihydro-5-oxofuran-2-acetate <=> 2-Oxo-2,3-dihydrofuran-5-acetate + CO2 (R03470, EC 4.1.1.44). Catalysed by 4-carboxymuconolactone decarboxylase: NIASO_06050, NIASO_15825.
  3-Hydroxypimeloyl-CoA => 3-Oxopimeloyl-CoA. 3-Hydroxypimeloyl-CoA + NAD+ <=> 3-Oxopimeloyl-CoA + NADH + H+ (R05305, EC 1.1.1.35). Catalysed by 3-hydroxyacyl-CoA dehydrogenase: NIASO_11550.
  3-Oxopimeloyl-CoA => Glutaryl-CoA. 3-Oxopimeloyl-CoA + CoA <=> Glutaryl-CoA + Acetyl-CoA (R05586, EC 2.3.1.16). Catalysed by acetyl-CoA acyltransferase: NIASO_19780.
  Glutaryl-CoA => Crotonoyl-CoA. Glutaryl-CoA + Electron-transferring flavoprotein <=> Crotonoyl-CoA + Reduced electron-transferring flavoprotein + CO2 (R02488, EC 1.3.8.6). Catalysed by glutaryl-CoA dehydrogenase: NIASO_00065.
  (S)-3-Hydroxybutanoyl-CoA => Acetoacetyl-CoA. (S)-3-Hydroxybutanoyl-CoA + NADP+ <=> Acetoacetyl-CoA + NADPH + H+ (R01976, EC 1.1.1.157). Catalysed by 3-hydroxybutyryl-CoA dehydrogenase: NIASO_12040, NIASO_15570, NIASO_15645.
  Acetoacetyl-CoA => Acetyl-CoA. 2 Acetyl-CoA <=> CoA + Acetoacetyl-CoA (R00238, EC 2.3.1.16, 2.3.1.9). Catalysed by acetyl-CoA C-acetyltransferase: NIASO_04510; acetyl-CoA acyltransferase: NIASO_19780.
